Organism: Helianthus annuus
Source: MapMan bin assignment (PLAZA 5.0)

Genes assigned to this bin (2):
- HanXRQChr01g0003501
- HanXRQChr05g0142961

MapMan bin: Photosynthesis > photorespiration > phosphoglycolate phosphatase
Identifier: 1.3.1
Parent bin: Photosynthesis > photorespiration
